EMBL GEMs Rhodococcus defluvii Ca11: Glutamate metabolism
Organism: Rhodococcus defluvii Ca11
7 reactions and 11 genes.
The model file names no subsystems; reactions are grouped by the subsystem or pathway that their identifiers have in BiGG, VMH, KEGG or MetaCyc, so a group may be only a fragment of its pathway.

- ATP + L-Glutamate + Ammonium -> ADP + L-Glutamine + H+ + Phosphate in the cytosol. Glutamine synthetase (EC 6.3.1.2), encoded by WP_031938153.1.
- L-Glutamine + H2O -> L-Glutamate + Ammonium in the cytosol. Glutaminase (EC 6.3.5.5), encoded by WP_031939698.1.
- L-Glutamate + H+ -> 4-Aminobutanoate + CO2 in the cytosol. Glutamate Decarboxylase (EC 4.1.1.15), encoded by WP_031938882.1.
- L-Glutamate + H2O + NAD+ -> 2-Oxoglutarate + H+ + NADH + Ammonium in the cytosol. Glutamate dehydrogenase  NAD (EC 1.4.1.4), encoded by WP_031936564.1.
- L-Glutamate + H2O + NADP+ <-> 2-Oxoglutarate + H+ + NADPH + Ammonium in the cytosol. Glutamate dehydrogenase (NADP) (EC 1.4.1.4), encoded by WP_031936587.1.
- 2-Oxoglutarate + L-Glutamine + H+ + NADH -> 2 L-Glutamate + NAD+ in the cytosol. Glutamate synthase  NADH2 (EC 1.4.1.14), encoded by WP_031939391.1 and WP_031940277.1.
- 2-Oxoglutarate + L-Glutamine + H+ + NADPH -> 2 L-Glutamate + NADP+ in the cytosol. Glutamate synthase (NADPH) (EC 1.4.1.13), encoded by (WP_031936595.1 and WP_031938156.1) or (WP_031940284.1 and WP_031940285.1).